# Protein biosynthesis > ribosome biogenesis > small ribosomal subunit (SSU) > SSU processome > pre-40S ribosomal subunit nuclear assembly > assembly factor (Sof1)

Organism: Tripterygium wilfordii
Source: MapMan bin assignment (PLAZA 5.0)

Genes assigned to this bin (2):
- TWI59G1106
- TWI14G0319

Identifier: 17.1.3.2.1.7
Parent bin: Protein biosynthesis > ribosome biogenesis > small ribosomal subunit (SSU) > SSU processome > pre-40S ribosomal subunit nuclear assembly
